Organism: Maribacter hydrothermalis. Proteins placed by automatic annotation (unreviewed entries).

Other members. Genes: lspA (A9200_06945, A0A1B7Z3T0)

Pathway: lipoprotein biosynthesis (signal peptide cleavage) (protein modification) in Maribacter hydrothermalis.
